Aminosugar metabolism in Dietzia cinnamea P4
Subsystem of AGORA2 Dietzia cinnamea P4, a genome-scale metabolic model of Dietzia cinnamea P4, version 2.01. It holds 9 reactions and 8 genes.

1. Hexosaminidase, EC 3.2.1.52
   N,N-diacetylchitobiose + H2O <=> 2 N-acetyl-D-glucosamine  (cytosol)
   Genes: g.28335.CDS.2468
   MetaNetX MNXR5635

2. N-acetylmannosamine 6-phosphate epimerase, EC 5.1.3.9
   N-acetyl-D-mannosamine 6-phosphate(2-) <=> N-acetyl-D-glucosamine 6-phosphate(2-)  (cytosol)
   Genes: g.28335.CDS.1628
   MetaNetX MNXR81674

3. Glutamine-Fructose-6-Phosphate Transaminase, EC 2.6.1.16
   D-Fructose 6-phosphate + L-glutamine => D-Glucosamine 6-phosphate + L-glutamate  (cytosol)
   Genes: 910954.3.590.peg
   MetaNetX MNXR100107

4. UDP-N-Acetylglucosamine Diphosphorylase, EC 2.7.7.23
   N-Acetyl-D-glucosamine 1-phosphate + H+ + UTP => Diphosphate + UDP-N-acetyl-alpha-D-glucosamine(2-)  (cytosol)
   Genes: 910954.3.1732_5_4.peg
   MetaNetX MNXR105033

5. UDP-N-acetylglucosamine 2-epimerase, EC 5.1.3.14
   UDP-N-acetyl-alpha-D-glucosamine(2-) <=> UDP-N-acetyl-D-mannosamine  (cytosol)
   MetaNetX MNXR55976

6. beta-1,4-N-acetylmannosaminyltransferase, EC 2.4.1.187
   UDP-N-acetyl-D-mannosamine + Undecaprenyl diphospho N-acetyl-glucosamine <=> N-Acetyl-beta-D-mannosaminyl-1,4-N-acetyl-D- glucosaminyldiphosphoundecaprenol + H+ + UDP  (cytosol)
   MetaNetX MNXR71097

7. UDP-N-Acetylglucosamine 4-Epimerase, EC 5.1.3.7
   UDP-N-acetyl-alpha-D-glucosamine(2-) <=> UDP-N-acetyl-D-galactosamine(2-)  (cytosol)
   Genes: g.28335.CDS.231 or g.28335.CDS.1207
   MetaNetX MNXR55978

8. UDP-N-acetylglucosamine 1-carboxyvinyltransferase (EC 2.5.1.7)
   Phosphoenolpyruvate + UDP-N-acetyl-alpha-D-glucosamine(2-) <=> phosphate + UDP-N-acetyl-3-O-(1-carboxyvinyl)-D-glucosamine  (cytosol)
   Genes: g.28335.CDS.352
   MetaNetX MNXR55980

9. UDPgalactopyranose mutase, EC 5.4.99.9
   UDP-D-galactose(2-) => UDP-D-galacto-1,4-furanose  (cytosol)
   Genes: g.28335.CDS.2057
   MetaNetX MNXR55999